Organism: Micromonospora arborensis. Proteins placed by automatic annotation (unreviewed entries).

Sub-pathway: D-xylulose 5-phosphate from L-arabinose (bacterial route)
Step 1 of 3: L-arabinose isomerase (EC 5.3.1.4). Genes: araA (C7C45_01835, A0A318NPX8)
  beta-L-arabinopyranose = L-ribulose [RHEA:14821]
Step 2 of 3: ribulokinase (EC 2.7.1.16). Genes: araB (C7C45_01805, A0A318NPZ8)
  D-ribulose + ATP = D-ribulose 5-phosphate + ADP + H(+) [RHEA:17601]
  L-ribulose + ATP = L-ribulose 5-phosphate + ADP + H(+) [RHEA:22072]

Pathway: L-arabinose degradation via L-ribulose (carbohydrate degradation) in Micromonospora arborensis.
